Pathway: Pyrimidine metabolism - Mycolicibacterium smegmatis MC2 155
KEGG pathway msb00240
Organism: Mycolicibacterium smegmatis MC2 155 (Prokaryotes > Bacteria > Actinomycetota > Mycolicibacterium)
Genes are placed on KEGG's reference pathway by orthology. The organism may not use every step.
Class: Metabolism > Nucleotide metabolism

## Pyrimidine deoxyribonucleotide biosynthesis, UDP => dTTP (module M00938, complete in this genome)
(1) UDP => dUDP. dUDP + Thioredoxin disulfide + H2O <=> Thioredoxin + UDP (R02018, EC 1.17.4.1). Catalysed by ribonucleoside-diphosphate reductase alpha chain: LJ00_05050, LJ00_11435; ribonucleoside-diphosphate reductase beta chain: LJ00_01790, LJ00_05125, LJ00_11500.
(2) dUDP <=> dUTP. ATP + dUDP <=> ADP + dUTP (R02331, EC 2.7.4.6). Catalysed by nucleoside-diphosphate kinase: LJ00_22885.
(3) dUTP => dUMP. dUTP + H2O <=> dUMP + Diphosphate (R02100, EC 3.6.1.23). Catalysed by dUTP diphosphatase: LJ00_13745.
(4) dUMP => dTMP. dUMP + 5,10-Methylenetetrahydrofolate <=> Dihydrofolate + dTMP (R02101, EC 2.1.1.45). Catalysed by thymidylate synthase: LJ00_13290. Alternatively: 5,10-Methylenetetrahydrofolate + dUMP + NADPH + H+ <=> Tetrahydrofolate + dTMP + NADP+ (R06613, EC 2.1.1.148). Catalysed by thymidylate synthase (FAD): thyX (LJ00_13350).
(5) dTMP => dTDP. ATP + dTMP <=> ADP + dTDP (R02094, EC 2.7.4.9). Catalysed by dTMP kinase: LJ00_09350.
(6) dTDP <=> dTTP. ATP + dTDP <=> ADP + dTTP (R02093, EC 2.7.4.6). Catalysed by nucleoside-diphosphate kinase: LJ00_22885.

## Pyrimidine ribonucleotide biosynthesis, UMP => UDP/UTP,CDP/CTP (module M00052, complete in this genome)
(1) UMP <=> UDP. ATP + UMP <=> ADP + UDP (R00158, EC 2.7.4.22). Catalysed by uridylate kinase: pyrH (LJ00_12645).
(2) UDP <=> UTP. ATP + UDP <=> ADP + UTP (R00156, EC 2.7.4.6). Catalysed by nucleoside-diphosphate kinase: LJ00_22885.
(3) UTP => CTP. ATP + UTP + Ammonia <=> ADP + Orthophosphate + CTP (R00571, EC 6.3.4.2). Catalysed by CTP synthase: LJ00_18610. Alternatively: ATP + UTP + L-Glutamine + H2O <=> ADP + Orthophosphate + CTP + L-Glutamate (R00573, EC 6.3.4.2). Catalysed by CTP synthase: LJ00_18610.
(4) CTP <=> CDP. ATP + CDP <=> ADP + CTP (R00570, EC 2.7.4.6). Catalysed by nucleoside-diphosphate kinase: LJ00_22885.

## Deoxyribonucleotide biosynthesis, ADP/GDP/CDP/UDP => dATP/dGTP/dCTP/dUTP (module M00053, complete in this genome)
(1) ADP => dADP. dADP + Thioredoxin disulfide + H2O <=> Thioredoxin + ADP (R02017, EC 1.17.4.1). Catalysed by ribonucleoside-diphosphate reductase alpha chain: LJ00_05050, LJ00_11435; ribonucleoside-diphosphate reductase beta chain: LJ00_01790, LJ00_05125, LJ00_11500.
(2) dADP => dATP. ATP + dADP <=> ADP + dATP (R01137, EC 2.7.4.6). Catalysed by nucleoside-diphosphate kinase: LJ00_22885.
(3) New starting compound: GDP => dGDP. dGDP + Thioredoxin disulfide + H2O <=> GDP + Thioredoxin (R02019, EC 1.17.4.1). Catalysed by ribonucleoside-diphosphate reductase alpha chain: LJ00_05050, LJ00_11435; ribonucleoside-diphosphate reductase beta chain: LJ00_01790, LJ00_05125, LJ00_11500.
(4) dGDP => dGTP. ATP + dGDP <=> ADP + dGTP (R01857, EC 2.7.4.6). Catalysed by nucleoside-diphosphate kinase: LJ00_22885.
(5) New starting compound: CDP => dCDP. dCDP + Thioredoxin disulfide + H2O <=> Thioredoxin + CDP (R02024, EC 1.17.4.1). Catalysed by ribonucleoside-diphosphate reductase alpha chain: LJ00_05050, LJ00_11435; ribonucleoside-diphosphate reductase beta chain: LJ00_01790, LJ00_05125, LJ00_11500.
(6) dCDP <=> dCTP. ATP + dCDP <=> ADP + dCTP (R02326, EC 2.7.4.6). Catalysed by nucleoside-diphosphate kinase: LJ00_22885.
(7) New starting compound: UDP => dUDP. Reaction R02018 (LJ00_05050, LJ00_11435, LJ00_01790, LJ00_05125, LJ00_11500), as in step 1 of module M00938.
(8) dUDP <=> dUTP. Reaction R02331 (LJ00_22885), as in step 2 of module M00938.

## De novo pyrimidine biosynthesis, glutamine (+ PRPP) => UMP (module M00051, partly present)
(1) L-Glutamine => Carbamoyl phosphate. 2 ATP + L-Glutamine + HCO3- + H2O <=> 2 ADP + Orthophosphate + L-Glutamate + Carbamoyl phosphate (R00575, EC 6.3.5.5). Catalysed by carbamoyl-phosphate synthase large subunit: carB (LJ00_15165); carbamoyl-phosphate synthase small subunit: LJ00_15160.
(2) Carbamoyl phosphate => N-Carbamoyl-L-aspartate. Carbamoyl phosphate + L-Aspartate <=> Orthophosphate + N-Carbamoyl-L-aspartate (R01397, EC 2.1.3.2). Catalysed by aspartate carbamoyltransferase catalytic subunit: LJ00_15145.
(3) N-Carbamoyl-L-aspartate <=> (S)-Dihydroorotate. (S)-Dihydroorotate + H2O <=> N-Carbamoyl-L-aspartate (R01993, EC 3.5.2.3). Catalysed by dihydroorotase: pyrC (LJ00_15150).
(4) (S)-Dihydroorotate <=> Orotate. (S)-Dihydroorotate + Quinone <=> Orotate + Hydroquinone (R01868, EC 1.3.5.2). Catalysed by dihydroorotate dehydrogenase: LJ00_20815.
(5) Orotate + 5-Phospho-alpha-D-ribose 1-diphosphate <=> Orotidine 5'-phosphate. Orotidine 5'-phosphate + Diphosphate <=> Orotate + 5-Phospho-alpha-D-ribose 1-diphosphate (R01870, EC 2.4.2.10). Catalysed by orotate phosphoribosyltransferase: LJ00_32230.
(6) Orotidine 5'-phosphate => UMP. Orotidine 5'-phosphate <=> UMP + CO2 (R00965, EC 4.1.1.23). Catalysed by orotidine-5'-phosphate decarboxylase: LJ00_15170.

## Pyrimidine degradation, uracil => beta-alanine, thymine => 3-aminoisobutanoate (module M00046, partly present)
(1) Uracil <=> 5,6-Dihydrouracil. Reaction R00978 or R00977. No gene is listed for this step.
(2) 5,6-Dihydrouracil <=> 3-Ureidopropionate. 5,6-Dihydrouracil + H2O <=> 3-Ureidopropionate (R02269, EC 3.5.2.2). Catalysed by dihydropyrimidinase: LJ00_17685, LJ00_19850, LJ00_19930.
(3) 3-Ureidopropionate => beta-Alanine. 3-Ureidopropionate + H2O <=> beta-Alanine + CO2 + Ammonia (R00905, EC 3.5.1.6). Catalysed by beta-ureidopropionase: LJ00_17695; beta-ureidopropionase / N-carbamoyl-L-amino-acid hydrolase: LJ00_04075, LJ00_05880, LJ00_19845, LJ00_19940.
(4) New starting compound: Thymine <=> (R)-5,6-Dihydrothymine. Reaction R01415 or R11026. No gene is listed for this step.
(5) (R)-5,6-Dihydrothymine <=> (R)-3-Ureidoisobutyrate. (R)-5,6-Dihydrothymine + H2O <=> (R)-3-Ureidoisobutyrate (R03055, EC 3.5.2.2). Catalysed by dihydropyrimidinase: LJ00_17685, LJ00_19850, LJ00_19930.
(6) (R)-3-Ureidoisobutyrate => (R)-3-Amino-2-methylpropanoate. (R)-3-Ureidoisobutyrate + H2O <=> (R)-3-Amino-2-methylpropanoate + CO2 + Ammonia (R04666, EC 3.5.1.6). Catalysed by beta-ureidopropionase: LJ00_17695; beta-ureidopropionase / N-carbamoyl-L-amino-acid hydrolase: LJ00_04075, LJ00_05880, LJ00_19845, LJ00_19940.

## Further reactions
  3-Oxopropanoate => 3-Hydroxypropanoate. 3-Hydroxypropanoate + NADP+ <=> 3-Oxopropanoate + NADPH + H+ (R09289, EC 1.1.1.-). Catalysed by 3-hydroxypropanoate dehydrogenase: LJ00_20055.
  Uracil => UMP. UMP + Diphosphate <=> Uracil + 5-Phospho-alpha-D-ribose 1-diphosphate (R00966, EC 2.4.2.9). Catalysed by uracil phosphoribosyltransferase: LJ00_08460, LJ00_17280; pyrimidine operon attenuation protein / uracil phosphoribosyltransferase: LJ00_15140.
  UMP => Uridine. UMP + H2O <=> Uridine + Orthophosphate (R00963, EC 3.1.3.5). Catalysed by 5'-nucleotidase: LJ00_12195; 5'/3'-nucleotidase: LJ00_33700.
  dUMP => dUDP. ATP + dUMP <=> ADP + dUDP (R02098, EC 2.7.4.9). Catalysed by dTMP kinase: LJ00_09350.
  dUMP => Deoxyuridine. dUMP + H2O <=> Deoxyuridine + Orthophosphate (R02102, EC 3.1.3.5). Catalysed by 5'-nucleotidase: LJ00_12195; 5'/3'-nucleotidase: LJ00_33700.
  Deoxyuridine <=> Uracil. Deoxyuridine + Orthophosphate <=> Uracil + 2-Deoxy-D-ribose 1-phosphate (R02484, EC 2.4.2.4). Catalysed by thymidine phosphorylase: LJ00_08365.
  dTMP => Thymidine. dTMP + H2O <=> Thymidine + Orthophosphate (R01569, EC 3.1.3.5). Catalysed by 5'-nucleotidase: LJ00_12195; 5'/3'-nucleotidase: LJ00_33700.
  Thymidine <=> Thymine + 2-Deoxy-D-ribose 1-phosphate. Thymidine + Orthophosphate <=> Thymine + 2-Deoxy-D-ribose 1-phosphate (R01570, EC 2.4.2.4). Catalysed by thymidine phosphorylase: LJ00_08365.
  dTTP => dTMP. dTTP + H2O <=> dTMP + Diphosphate (R11323, EC 3.6.1.9, 3.6.1.-). Catalysed by nucleoside triphosphate diphosphatase: LJ00_26795; nucleoside triphosphate pyrophosphatase: LJ00_09030.
  UTP => UMP. UTP + H2O <=> UMP + Diphosphate (R00662, EC 3.6.1.9, 3.6.1.-). Catalysed by nucleoside triphosphate diphosphatase: LJ00_26795; nucleoside triphosphate pyrophosphatase: LJ00_09030.
  CTP => CMP. CTP + H2O <=> CMP + Diphosphate (R00515, EC 3.6.1.9, 3.6.1.-). Catalysed by nucleoside triphosphate diphosphatase: LJ00_26795; nucleoside triphosphate pyrophosphatase: LJ00_09030.
  Cytosine => Uracil. Cytosine + H2O <=> Uracil + Ammonia (R00974, EC 3.5.4.1). Catalysed by cytosine/creatinine deaminase: LJ00_23175.
  CMP => Cytidine. CMP + H2O <=> Cytidine + Orthophosphate (R00511, EC 3.1.3.5). Catalysed by 5'-nucleotidase: LJ00_12195; 5'/3'-nucleotidase: LJ00_33700.
  CMP <=> CDP. ATP + CMP <=> ADP + CDP (R00512, EC 2.7.4.25). Catalysed by CMP/dCMP kinase: LJ00_18575.
  dCMP => Deoxycytidine. dCMP + H2O <=> Deoxycytidine + Orthophosphate (R01664, EC 3.1.3.5). Catalysed by 5'-nucleotidase: LJ00_12195; 5'/3'-nucleotidase: LJ00_33700.
  dCMP <=> dCDP. ATP + dCMP <=> ADP + dCDP (R01665, EC 2.7.4.25). Catalysed by CMP/dCMP kinase: LJ00_18575.
  2'-Deoxy-5-hydroxymethylcytidine-5'-diphosphate => 2'-Deoxy-5-hydroxymethylcytidine-5'-triphosphate. 2'-Deoxy-5-hydroxymethylcytidine-5'-diphosphate + ATP <=> 2'-Deoxy-5-hydroxymethylcytidine-5'-triphosphate + ADP (R00139, EC 2.7.4.6). Catalysed by nucleoside-diphosphate kinase: LJ00_22885.
  Deoxycytidine => Deoxyuridine. Deoxycytidine + H2O <=> Deoxyuridine + Ammonia (R02485, EC 3.5.4.5). Catalysed by cytidine deaminase: LJ00_08360.
  dCTP => dUTP. dCTP + H2O <=> dUTP + Ammonia (R02325, EC 3.5.4.13). Catalysed by dCTP deaminase: LJ00_03365.
  Cytidine => Uridine. Cytidine + H2O <=> Uridine + Ammonia (R01878, EC 3.5.4.5). Catalysed by cytidine deaminase: LJ00_08360.
  5-Methylcytosine => Thymine. 5-Methylcytosine + H2O <=> Thymine + Ammonia (R01411, EC 3.5.4.1). Catalysed by cytosine/creatinine deaminase: LJ00_23175.
  3'-UMP => Uridine. 3'-UMP + H2O <=> Uridine + Orthophosphate (R01877, EC 3.1.3.6). Catalysed by 5'/3'-nucleotidase: LJ00_33700.
  3'-CMP => Cytidine. 3'-CMP + H2O <=> Cytidine + Orthophosphate (R02370, EC 3.1.3.6). Catalysed by 5'/3'-nucleotidase: LJ00_33700.

## Modules complete in this genome
  Pyrimidine ribonucleotide biosynthesis, UMP => UDP/UTP,CDP/CTP (M00052)
  Deoxyribonucleotide biosynthesis, ADP/GDP/CDP/UDP => dATP/dGTP/dCTP/dUTP (M00053)
  Pyrimidine deoxyribonucleotide biosynthesis, UDP => dTTP (M00938)
